Organism: Rhynochetos jubatus. Proteins placed by automatic annotation (unreviewed entries).

Member: glutathione gamma-glutamate hydrolase (EC 3.4.19.13); gamma-glutamyltransferase (EC 2.3.2.2). Genes: Ggt1 (RHYJUB_R02880, A0A7K6RUF1)
  glutathione + H2O = L-cysteinylglycine + L-glutamate [RHEA:28807]
  an N-terminal (5-L-glutamyl)-[peptide] + an alpha-amino acid = 5-L-glutamyl amino acid + an N-terminal L-alpha-aminoacyl-[peptide] [RHEA:23904]
  an S-substituted glutathione + H2O = an S-substituted L-cysteinylglycine + L-glutamate [RHEA:59468]

Pathway: glutathione metabolism (sulfur metabolism) in Rhynochetos jubatus.
